L-threonine degradation via oxydo-reductase pathway in Hymenobacter persicinus

Class: Amino-acid degradation. Proteins placed by automatic annotation (unreviewed entries).

Sub-pathway: glycine from L-threonine
Step 2 of 2: glycine C-acetyltransferase (EC 2.3.1.29). Genes: kbl (EWM57_14210, A0A4Q5LAX6)
  glycine + acetyl-CoA = (2S)-2-amino-3-oxobutanoate + CoA [RHEA:20736]
